GRMZM5G870592 targets
Zea mays, PlantRegMap

Family: MYB
Method: promoter scan with the factor's binding motif, no further support

Genes with the motif in their promoter (237):
GRMZM2G333408, GRMZM2G458118, GRMZM5G890604, GRMZM2G702316, GRMZM2G078118, GRMZM2G018649, GRMZM2G119517, GRMZM2G054715, GRMZM2G145962, GRMZM2G386971, GRMZM2G175031, GRMZM2G351330, GRMZM2G124744, GRMZM2G054020, GRMZM2G095039, GRMZM2G171373, GRMZM2G029879, GRMZM2G115762, GRMZM2G366142, GRMZM2G044788, GRMZM2G050684, GRMZM2G095094, GRMZM5G832381, GRMZM5G803297, GRMZM2G026143,
GRMZM2G078924, GRMZM2G100313, GRMZM2G492463, GRMZM2G063363, GRMZM2G056335, GRMZM2G024119, GRMZM2G078097, GRMZM2G134731, GRMZM2G115372, GRMZM2G168087, GRMZM2G096753, GRMZM2G156599, GRMZM2G109268, GRMZM2G132568, GRMZM2G115481, AC207206.3_FG001, GRMZM5G892151, AC199492.3_FG001, GRMZM2G178972, GRMZM2G013264, GRMZM2G067943, AC206165.3_FG009, GRMZM2G058481, GRMZM2G395850, GRMZM2G099648,
GRMZM2G405706, GRMZM2G012088, AC234185.1_FG006, GRMZM2G304712, GRMZM5G851815, GRMZM2G089936, GRMZM2G080556, GRMZM2G133959, GRMZM2G356817, AC213884.3_FG001, GRMZM2G120621, GRMZM5G837018, GRMZM2G079323, GRMZM2G147917, GRMZM2G092432, GRMZM5G881044, GRMZM2G098869, GRMZM2G002309, GRMZM2G101872, GRMZM2G031022, AC208217.3_FG001, GRMZM2G160730, GRMZM2G090271, GRMZM2G113127, GRMZM2G157153,
GRMZM2G105307, GRMZM2G097502, MIR169q, GRMZM2G047152, GRMZM2G003389, GRMZM2G114048, GRMZM2G453739, GRMZM2G162680, GRMZM2G060870, GRMZM5G869299, GRMZM2G077960, GRMZM2G075839, GRMZM2G165195, GRMZM2G082487, GRMZM2G069018, GRMZM2G118497, GRMZM2G103955, GRMZM2G006878, GRMZM2G339157, GRMZM2G007012, GRMZM2G056594, GRMZM2G129597, GRMZM2G359064, GRMZM2G055545, GRMZM2G135839,
GRMZM2G077002, GRMZM2G475583, GRMZM2G350841, GRMZM2G132704, GRMZM5G832362, GRMZM2G070693, AC234201.1_FG003, GRMZM5G856012, GRMZM2G138431, GRMZM5G847451, GRMZM2G117412, GRMZM2G310368, GRMZM2G026839, GRMZM2G445338, GRMZM2G421500, GRMZM2G080644, GRMZM2G087228, GRMZM2G447632, GRMZM2G133173, GRMZM2G159161, GRMZM2G067198, GRMZM2G364566, GRMZM2G144581, GRMZM2G031493, GRMZM2G142640,
GRMZM2G097802, GRMZM2G145162, GRMZM2G114469, GRMZM2G110558, GRMZM2G150876, GRMZM2G084779, GRMZM5G845339, GRMZM5G889620, GRMZM2G425236, GRMZM2G136016, GRMZM2G133746, GRMZM2G011523, GRMZM2G440459, GRMZM2G134340, GRMZM2G386929, GRMZM2G030341, GRMZM2G442489, GRMZM2G146331, GRMZM2G573867, GRMZM2G125441, GRMZM2G444029, GRMZM2G341959, GRMZM2G123204, GRMZM2G013299, GRMZM2G053338,
GRMZM2G017856, GRMZM2G032193, GRMZM5G866099, GRMZM2G392823, GRMZM2G125196, GRMZM2G098078, GRMZM2G464000, GRMZM2G155337, GRMZM2G030877, GRMZM2G153863, GRMZM2G033022, GRMZM2G168392, GRMZM2G087896, GRMZM2G143522, GRMZM2G538544, GRMZM2G146028, GRMZM2G007248, GRMZM2G427408, GRMZM2G098577, GRMZM2G016958, GRMZM2G124317, GRMZM2G145496, GRMZM2G103892, GRMZM2G097226, GRMZM2G075796,
GRMZM2G301172, GRMZM2G044498, GRMZM2G167521, GRMZM2G339751, lox3, GRMZM2G062554, GRMZM2G346499, GRMZM2G399952, GRMZM2G412981, GRMZM2G086484, GRMZM2G125669, GRMZM2G102322, GRMZM2G168261, GRMZM2G031479, GRMZM2G065496, GRMZM2G072909, GRMZM2G100484, GRMZM2G046894, GRMZM2G362803, GRMZM2G178875, GRMZM2G402242, GRMZM2G066047, GRMZM2G009563, GRMZM2G097880, GRMZM2G171628,
GRMZM2G103666, GRMZM2G164098, GRMZM2G125762, GRMZM2G086267, GRMZM2G063972, GRMZM2G142836, GRMZM2G335657, AC198901.4_FG004, GRMZM2G028883, GRMZM2G341741, GRMZM2G435986, GRMZM2G156348, GRMZM2G450424, GRMZM2G065050, GRMZM5G886785, GRMZM5G887770, GRMZM2G433624, AC183950.2_FG002, GRMZM2G111611, GRMZM2G015692, GRMZM5G820727, GRMZM5G860137, GRMZM2G160454, GRMZM2G074572, GRMZM2G064875,
GRMZM2G079668, GRMZM2G119578, GRMZM2G163561, GRMZM2G427337, AC205057.3_FG002, GRMZM2G701513, GRMZM2G325350, GRMZM2G445478, GRMZM2G350020, GRMZM2G009348, GRMZM2G344476, GRMZM2G143756
